A KEGG organism pathway
Organism: Legionella longbeachae (Prokaryotes > Bacteria > other Gammaproteobacteria > Legionella)
Genes are placed on KEGG's reference pathway by orthology. The organism may not use every step.

## Reactions
* 1-Hydroxymethylnaphthalene => 1-Naphthaldehyde. 1-Hydroxymethylnaphthalene + NAD+ <=> 1-Naphthaldehyde + NADH + H+ (R06917, EC 1.1.1.1). Catalysed by S-(hydroxymethyl)glutathione dehydrogenase / alcohol dehydrogenase: frmA (LLO_2480); alcohol dehydrogenase, propanol-preferring: LLO_1570.
* (2-Naphthyl)methanol => 2-Naphthaldehyde. (2-Naphthyl)methanol + NAD+ <=> 2-Naphthaldehyde + NADH + H+ (R06927, EC 1.1.1.1). Catalysed by S-(hydroxymethyl)glutathione dehydrogenase / alcohol dehydrogenase: frmA; alcohol dehydrogenase, propanol-preferring: LLO_1570.

Name of this pathway: Naphthalene degradation - Legionella longbeachae
KEGG pathway llo00626
Class: Metabolism > Xenobiotics biodegradation and metabolism
